One subsystem of Gut microbiome atlas model msp_1435, a genome-scale metabolic model of unclassified Clostridiales 2 (metagenomic species pangenome msp_1435): 4 reactions.
The model file names no subsystems; reactions are grouped by the subsystem or pathway that their identifiers have in BiGG, VMH, KEGG or MetaCyc, so a group may be only a fragment of its pathway.

1. N-Formylanthranilate amidohydrolase, EC 3.5.1.9
   H2O + Formylanthranilate <=> Formate + H+ + Anthranilate  (cytosol)

2. N-Formyl-L-kynurenine amidohydrolase, EC 3.5.1.9
   H2O + N-Formylkynurenine <=> Formate + H+ + L-Kynurenine  (cytosol)

3. Aryl-formylamine amidohydrolase, EC 3.5.1.9
   H2O + 5-Hydroxy-N-formylkynurenine <=> Formate + H+ + 5-Hydroxykynurenine  (cytosol)

4. Indole-3-acetamide amidohydrolase, EC 3.5.1.4
   H2O + Indole-3-acetamide => NH3 + Indoleacetate  (cytosol)

Subsystem: Tryptophan metabolism